EMBL GEMs Rudaea cellulosilytica DSM 22992: Carbohydrates and related molecules
Organism: Rudaea cellulosilytica DSM 22992
6 reactions and 3 genes.
The model file names no subsystems; reactions are grouped by the subsystem or pathway that their identifiers have in BiGG, VMH, KEGG or MetaCyc, so a group may be only a fragment of its pathway.

1. FORAMD, EC 3.5.1.49
   H2O + Formamide → Formate + Ammonium  (cytosol)
   Genes: WP_018972669.1

2. Glyoxalate carboligase (GLXCBL), EC 4.1.1.47
   2 Glyoxylate + H+ → CO2 + 2 Hydroxy 3 oxopropanoate  (cytosol)

3. 2 hydroxy 3 oxopropionate reductase  NAD (HOXPRx), EC 1.1.1, 1.1.1.60
   (R)-Glycerate + NAD+ ⇌ H+ + NADH + 2 Hydroxy 3 oxopropanoate  (cytosol)
   Genes: WP_018972048.1

4. Inositol catabolic reactions  lumped (INSCR)
   ATP + 2-Inosose → ADP + Dihydroxyacetone phosphate + 2 H+ + Malonate semialdehyde  (cytosol)

5. Alpha N arabinofuranosidase (LAAF)
   3 H2O + Alpha L Arabinan → 3 L-Arabinose  (extracellular space)
   Genes: WP_018973622.1

6. B phosphoglucomutase (PGMT_B), EC 5.4.2.6
   Beta D glucose 6 phosphate ⇌ Beta D Glucose 1 phosphate  (cytosol)

Genes: WP_018972669.1, WP_018972048.1, WP_018973622.1